Ribavirin ADME

Organism: Schizosaccharomyces pombe
Source: Reactome R-SPO-9755088

Inferred computationally, by protein orthology, from the curated human pathway; names of forms and residue numbers follow that pathway's proteins.

Parent pathway: Drug ADME

References, PMID: 16501888, 26952879

Steps, following the curated links (steps without a link are placed after those that make their inputs):

Step 1: NME1,2 hexamers phosphorylate RBV-DP
Equation: RBV-DP + ATP -> ADP + RBV-TP
Compartment: cytosol
Catalyst: nucleoside diphosphate kinase 1A:5B heterohexamer, nucleoside diphosphate kinase activity (EC 2.7.4.6)
Where:
  RBV-DP = ribavirin 5'-diphosphate(3-)
  RBV-TP = ribavirin 5'-triphosphate(4-)
  nucleoside diphosphate kinase 1A:5B heterohexamer = complex of 6 NME1 (ndk1)
References, PMID: 12606760, 8626464
Leads to: step 2

Step 2: ITPA dimer hydrolyzes RBV-TP
Equation: H2O + RBV-TP -> PPi + RBV-MP
Compartment: cytosol
Catalyst: ITPA dimer, nucleoside triphosphate diphosphatase activity (EC 3.6.1.9)
Where:
  RBV-MP = ribavirin 5'-monophosphate(2-)
  ITPA dimer = complex of 2 ITPA (SPCC830.10)
References, PMID: 30045981, 29580856, 20173735

Step 3: ADK phosphorylates RBV
Equation: RBV + ATP -> ADP + RBV-MP
Compartment: cytosol
Catalyst: ADK, adenosine kinase activity (EC 2.7.1.20)
Where:
  RBV = ribavirin [Guide to Pharmacology:6842]
  ADK = complex of Mg2+, ADK (ado1)
References, PMID: 2159925, 15917509

Step 4: PNP trimer transforms RBV to T-CONH2
Equation: RBV + phosphate -> T-CONH2 + R1P
Compartment: cytosol
Catalyst: PNP trimer, purine-nucleoside phosphorylase activity (EC 2.4.2.1)
Where:
  T-CONH2 = 1,2,4-triazole-3-carboxamide
  R1P = alpha-D-ribose 1-phosphate(2-)
  PNP trimer = complex of 3 PNP (SPAC1805.16c)
References, PMID: 24107682, 2737800

Members (4): SPAC1805.16c, SPCC830.10, ado1, ndk1